One subsystem of AGORA2 Fusobacterium gonidiaformans 3 1 5R, a genome-scale metabolic model of Fusobacterium gonidiaformans 3 1 5R, version 2.01: 4 reactions and 2 genes.

- Chloramphenicol + proton + Nicotinamide adenine dinucleotide phosphate - reduced ⇌ Water + Nicotinamide adenine dinucleotide phosphate + Nitrosochloramphenicol in the cytosol. Chloramphenicol Microbiota nitroreduction, encoded by 469605.7.1248.peg.
- Clonazepam + 3 proton + 3 Nicotinamide adenine dinucleotide phosphate - reduced ⇌ 7-Aminoclonazepam + 2 Water + 3 Nicotinamide adenine dinucleotide phosphate in the cytosol. Clonazepam Microbiota nitroreduction, encoded by 469605.7.1248.peg.
- Gemcitabine + Water + proton → 2,2-Difluorodeoxyuridine + Ammonium in the cytosol. Cytidine Deaminase (Gemcitabine), encoded by 469605.7.1011.peg.
- 3 proton + 3 Nicotinamide adenine dinucleotide phosphate - reduced + Nitrazepam, Benzalin, Neozepam ⇌ 7-Amino Nitrozepam + 2 Water + 3 Nicotinamide adenine dinucleotide phosphate in the cytosol. Nitrazepam Microbiota nitroreduction, encoded by 469605.7.1248.peg.

Subsystem: Drug metabolism